EMBL GEMs Listeria weihenstephanensis FSL R9 0317: Transport
Organism: Listeria weihenstephanensis FSL R9 0317
94 reactions and 88 genes.
The model file names no subsystems; reactions are grouped by the subsystem or pathway that their identifiers have in BiGG, VMH, KEGG or MetaCyc, so a group may be only a fragment of its pathway.

1. 2  hydroxymethyl phenol transport inout via proton symport
   H+ [extracellular space] + 2 Hydroxymethyl phenol [extracellular space] <-> H+ [cytosol] + 2 Hydroxymethyl phenol [cytosol]

2. 2 Phosphoglycolate transport inout via proton symport
   H+ [extracellular space] + 2-Phosphoglycolate [extracellular space] <-> 2-Phosphoglycolate [cytosol] + H+ [cytosol]

3. L arabinitol transport via passive diffusion
   L Arabinitol [extracellular space] <-> L Arabinitol [cytosol]

4. 4 aminobenzoate extracellular to cytosol
   4-Aminobenzoate [extracellular space] <-> 4-Aminobenzoate [cytosol]

5. Adenosine transport in via proton symport
   Adenosine [extracellular space] + H+ [extracellular space] -> Adenosine [cytosol] + H+ [cytosol]
   Genes: WP_036061166.1

6. Agmatine/putrescine antiporter (periplasm)
   Putrescine [cytosol] + Agmatine [periplasm] <-> Agmatine [cytosol] + Putrescine [periplasm]

7. L-arabinose transport via proton symport
   L-Arabinose [extracellular space] + H+ [extracellular space] <-> L-Arabinose [cytosol] + H+ [cytosol]
   Genes: WP_036059233.1

8. Arbutin transport via PEPPyr PTS
   Phosphoenolpyruvate [cytosol] + Arbutin [extracellular space] -> Arbutin 6-phosphate [cytosol] + Pyruvate [cytosol]

9. R R  butanediol transport
   R R 2 3 Butanediol [cytosol] <-> R R 2 3 Butanediol [extracellular space]

10. Calcium efflux  via ABC system, EC 3.6.3, 3.6.3.8
   ATP [cytosol] + Calcium [cytosol] + H2O [cytosol] -> ADP [cytosol] + H+ [cytosol] + Phosphate [cytosol] + Calcium [extracellular space]
   Genes: WP_036059221.1

11. Cellobiose transport via PEP:Pyr PTS
   Phosphoenolpyruvate [cytosol] + Cellobiose [extracellular space] -> Pyruvate [periplasm] + 6pgg c [cytosol]
   Genes: WP_036063597.1

12. Choline transport via ABC system
   ATP [cytosol] + H2O [cytosol] + Choline [extracellular space] -> ADP [cytosol] + Choline [cytosol] + H+ [cytosol] + Phosphate [cytosol]
   Genes: (WP_036061157.1 and WP_036061159.1) or (WP_036061953.1 and WP_036061955.1 and WP_036061957.1 and WP_036061959.1)

13. Choline sulfate transport in via ABC system
   ATP [cytosol] + H2O [cytosol] + Choline sulfate [extracellular space] -> ADP [cytosol] + H+ [cytosol] + Phosphate [cytosol] + Choline sulfate [cytosol]
   Genes: WP_036061953.1 and WP_036061955.1 and WP_036061957.1 and WP_036061959.1

14. Chloride transport via proton antiport (2:1) (periplasm)
   H+ [cytosol] + 2 Chloride [extracellular space] <-> 2 Chloride [cytosol] + H+ [extracellular space]

15. Cobalt transport via ABC system
   ATP [cytosol] + H2O [cytosol] + Co2+ [extracellular space] -> ADP [cytosol] + Co2+ [cytosol] + H+ [cytosol] + Phosphate [cytosol]
   Genes: WP_036059862.1 and WP_036059863.1 and WP_036059866.1

16. L-carnitine transport via ABC system
   ATP [cytosol] + H2O [cytosol] + L-Carnitine [extracellular space] -> ADP [cytosol] + L-Carnitine [cytosol] + H+ [cytosol] + Phosphate [cytosol]
   Genes: (WP_036061157.1 and WP_036061159.1) or (WP_036061953.1 and WP_036061955.1 and WP_036061957.1 and WP_036061959.1)

17. Copper export via ATPase, EC 3.6.3.4
   ATP [cytosol] + Cu2+ [cytosol] + H2O [cytosol] -> ADP [cytosol] + H+ [cytosol] + Phosphate [cytosol] + Cu2+ [extracellular space]
   Genes: WP_036061910.1 or WP_036062911.1 or WP_036062915.1 or WP_077912588.1

18. Cytidine transport in via proton symport
   Cytidine [extracellular space] + H+ [extracellular space] -> Cytidine [cytosol] + H+ [cytosol]
   Genes: WP_036061151.1 or WP_036061166.1

19. D-alanine transport via proton symport
   D-Alanine [extracellular space] + H+ [extracellular space] <-> D-Alanine [cytosol] + H+ [cytosol]
   Genes: WP_036063173.1

20. Dodecanoate transport via proton symport
   Dodecanoate (n-C12:0) [periplasm] + H+ [periplasm] -> Dodecanoate (n-C12:0) [cytosol] + H+ [cytosol]

21. Dextrin transport in via proton symport
   H+ [extracellular space] + Dextrin [extracellular space] -> H+ [cytosol] + Dextrin [cytosol]

22. Dipeptide transport via ABC system  cgly
   ATP [cytosol] + H2O [cytosol] + Cys-Gly [extracellular space] -> ADP [cytosol] + Cys-Gly [cytosol] + H+ [cytosol] + Phosphate [cytosol]
   Genes: WP_036059413.1 and WP_036059416.1 and WP_036059419.1 and WP_036059421.1

23. D-serine transport via proton symport
   H+ [extracellular space] + D-Serine [extracellular space] <-> H+ [cytosol] + D-Serine [cytosol]
   Genes: WP_036063173.1

24. Iron (II) transport via ABC system
   ATP [cytosol] + H2O [cytosol] + Fe2+ [extracellular space] -> ADP [cytosol] + Fe2+ [cytosol] + H+ [cytosol] + Phosphate [cytosol]
   Genes: WP_036060905.1 or WP_036061050.1 or WP_036061729.1

25. Folate transport via proton simport
   H+ [extracellular space] + Folate [extracellular space] <-> H+ [cytosol] + Folate [cytosol]

26. D-fructose transport via PEP:Pyr PTS
   Phosphoenolpyruvate [cytosol] + D-Fructose [extracellular space] -> D-Fructose 1-phosphate [cytosol] + Pyruvate [cytosol]
   Genes: WP_036062683.1 or (WP_036060683.1 and WP_036060685.1) or (WP_036058844.1 and WP_036058845.1 and WP_036062683.1)

27. Fumarate reversible transport via symport
   Fumarate [extracellular space] + H+ [extracellular space] <-> Fumarate [cytosol] + H+ [cytosol]
   Genes: WP_036063019.1

28. D galactose transport in via proton symport
   D-Galactose [extracellular space] + H+ [extracellular space] -> D-Galactose [cytosol] + H+ [cytosol]
   Genes: WP_036059233.1

29. Galactitol transport via PEP:Pyr PTS
   Phosphoenolpyruvate [cytosol] + Galactitol [extracellular space] -> Galactitol 1-phosphate [cytosol] + Pyruvate [cytosol]
   Genes: WP_036058772.1 and WP_036060425.1 and WP_036060426.1

30. D-galacturonate transport via proton symport, reversible
   D-Galacturonate [extracellular space] + H+ [extracellular space] <-> D-Galacturonate [cytosol] + H+ [cytosol]
   Genes: WP_051492873.1

31. D-glucosamine transport via PEP:Pyr PTS
   Phosphoenolpyruvate [cytosol] + D-Glucosamine [extracellular space] -> D-Glucosamine 6-phosphate [cytosol] + Pyruvate [cytosol]
   Genes: WP_036058844.1 and WP_036058845.1 and WP_036061441.1

32. Gamma butyrobetaine transport in via ABC system
   ATP [cytosol] + H2O [cytosol] + Gamma-butyrobetaine [extracellular space] -> ADP [cytosol] + Gamma-butyrobetaine [cytosol] + H+ [cytosol] + Phosphate [cytosol]
   Genes: WP_036061953.1 and WP_036061955.1 and WP_036061957.1 and WP_036061959.1

33. D gluconate transport via proton symport
   H+ [extracellular space] + D Gluconate [extracellular space] -> H+ [cytosol] + D Gluconate [cytosol]

34. D-glucose transport via PEP:Pyr PTS
   Phosphoenolpyruvate [cytosol] + D-Glucose [extracellular space] -> D-Glucose 6-phosphate [cytosol] + Pyruvate [cytosol]
   Genes: WP_036058863.1 and WP_036061441.1

35. D-glucuronate transport via proton symport, reversible
   D-Glucuronate [extracellular space] + H+ [extracellular space] <-> D-Glucuronate [cytosol] + H+ [cytosol]
   Genes: WP_051492873.1

36. Glucan transport via ATP transporter
   ATP [cytosol] + H2O [cytosol] + Beta-1,3/1,4-glucan (Barley, n=6, Glc beta1->3,4 Glc) [extracellular space] -> ADP [cytosol] + H+ [cytosol] + Phosphate [cytosol] + Beta-1,3/1,4-glucan (Barley, n=6, Glc beta1->3,4 Glc) [cytosol]

37. Glucan transport via ATP transporter
   ATP [cytosol] + H2O [cytosol] + Beta-1,3/1,4-glucan (Barley, n=4, Glc beta1->3,4 Glc) [extracellular space] -> ADP [cytosol] + H+ [cytosol] + Phosphate [cytosol] + Beta-1,3/1,4-glucan (Barley, n=4, Glc beta1->3,4 Glc) [cytosol]

38. L glutamate transport via proton symport  reversible
   L-Glutamate [extracellular space] + H+ [extracellular space] <-> L-Glutamate [cytosol] + H+ [cytosol]
   Genes: WP_036063019.1

39. Na+/glutamate symport
   L-Glutamate [extracellular space] + Sodium [extracellular space] -> L-Glutamate [cytosol] + Sodium [cytosol]
   Genes: WP_036063246.1

40. Glycine betaine transport via ABC system
   ATP [cytosol] + H2O [cytosol] + Glycine betaine [extracellular space] -> ADP [cytosol] + Glycine betaine [cytosol] + H+ [cytosol] + Phosphate [cytosol]
   Genes: (WP_036061157.1 and WP_036061159.1) or (WP_036061953.1 and WP_036061955.1 and WP_036061957.1 and WP_036061959.1)

41. Glycine betaine transport via proton symport, reversible
   Glycine betaine [extracellular space] + H+ [extracellular space] <-> Glycine betaine [cytosol] + H+ [cytosol]
   Genes: WP_036061907.1

42. Glycerol transport via uniport (facilitated diffusion)
   Glycerol [extracellular space] -> Glycerol [cytosol]
   Genes: WP_036061725.1

43. Hexadecanoate transport via proton symport
   H+ [periplasm] + Hexadecanoate (n-C16:0) [periplasm] -> H+ [cytosol] + Hexadecanoate (n-C16:0) [cytosol]
   Genes: WP_036062621.1

44. Mercury transport
   Hg2+ [extracellular space] <-> Hg2+ [cytosol]
   Genes: WP_036062915.1

45. Hydroquinone transport inout via proton symport
   H+ [extracellular space] + Hydroquinone [extracellular space] <-> H+ [cytosol] + Hydroquinone [cytosol]

46. Indoleacetaldehyde transport  extracellular
   Indole 3 acetaldehyde [cytosol] <-> Indole 3 acetaldehyde [extracellular space]

47. Inosine transport in via proton symport
   H+ [extracellular space] + Inosine [extracellular space] -> H+ [cytosol] + Inosine [cytosol]
   Genes: WP_036061166.1

48. Inositol transport in via proton symport
   H+ [extracellular space] + Myo-Inositol [extracellular space] <-> H+ [cytosol] + Myo-Inositol [cytosol]
   Genes: WP_036060947.1 or WP_051492811.1

49. Potassium ABC transporter, EC 3.6.3.12
   ATP [cytosol] + H2O [cytosol] + Potassium [extracellular space] -> ADP [cytosol] + H+ [cytosol] + Potassium [cytosol] + Phosphate [cytosol]
   Genes: WP_036063012.1 and WP_036063014.1 and WP_036063016.1

50. Potassium transport via uniport (facilitated diffusion)
   Potassium [extracellular space] -> Potassium [cytosol]
   Genes: WP_051493045.1

51. Laminoribiose transport via ABC-transporter
   ATP [cytosol] + H2O [cytosol] + Laminaribiose [extracellular space] -> ADP [cytosol] + H+ [cytosol] + Phosphate [cytosol] + Laminaribiose [cytosol]

52. L malate reversible transport via proton symport
   H+ [extracellular space] + L-Malate [extracellular space] <-> H+ [cytosol] + L-Malate [cytosol]
   Genes: WP_036063019.1

53. Maltose transport via ABC system, EC 3.6.3.19
   ATP [cytosol] + H2O [cytosol] + Maltose [extracellular space] -> ADP [cytosol] + H+ [cytosol] + Maltose [cytosol] + Phosphate [cytosol]
   Genes: WP_036058765.1 and WP_036058768.1 and WP_036058917.1

54. MALTHPabc
   ATP [cytosol] + H2O [cytosol] + Maltoheptaose [extracellular space] -> ADP [cytosol] + H+ [cytosol] + Maltoheptaose [cytosol] + Phosphate [cytosol]

55. Maltose transport via PEP:Pyr PTS
   Phosphoenolpyruvate [cytosol] + Maltose [extracellular space] -> Maltose 6'-phosphate [cytosol] + Pyruvate [cytosol]
   Genes: WP_036058844.1 and WP_036058845.1 and WP_036061439.1

56. MAN1P transport inout via proton symport
   H+ [extracellular space] + D-Mannose 1-phosphate [extracellular space] <-> H+ [cytosol] + D-Mannose 1-phosphate [cytosol]

57. D-mannose transport via PEP:Pyr PTS
   Phosphoenolpyruvate [cytosol] + D-Mannose [extracellular space] -> D-Mannose 6-phosphate [cytosol] + Pyruvate [cytosol]
   Genes: WP_036061464.1 or (WP_036058844.1 and WP_036058845.1 and WP_036061464.1)

58. L-methionine transport via ABC system
   ATP [cytosol] + H2O [cytosol] + L-Methionine [extracellular space] -> ADP [cytosol] + H+ [cytosol] + L-Methionine [cytosol] + Phosphate [cytosol]
   Genes: (WP_036061420.1 and WP_036061421.1 and WP_036061422.1) or (WP_036062601.1 and WP_036062603.1 and WP_036062606.1) or (WP_036061509.1 and WP_036061510.1 and WP_036061511.1 and WP_051492980.1)

59. L methionine S oxide transport via ABC system
   ATP [cytosol] + H2O [cytosol] + L Methionine S oxide [extracellular space] -> ADP [cytosol] + H+ [cytosol] + Phosphate [cytosol] + L Methionine S oxide [cytosol]
   Genes: (WP_036061420.1 and WP_036061421.1 and WP_036061422.1) or (WP_036061509.1 and WP_036061510.1 and WP_036061511.1 and WP_051492980.1)

60. L methionine R oxide transport via ABC system
   ATP [cytosol] + H2O [cytosol] + L methionine R oxide [extracellular space] -> ADP [cytosol] + H+ [cytosol] + Phosphate [cytosol] + L methionine R oxide [cytosol]
   Genes: (WP_036061420.1 and WP_036061421.1 and WP_036061422.1) or (WP_036061509.1 and WP_036061510.1 and WP_036061511.1 and WP_051492980.1)

61. Magnesium transport via ABC system, EC 3.6.3.2
   ATP [cytosol] + H2O [cytosol] + Magnesium [extracellular space] -> ADP [cytosol] + H+ [cytosol] + Magnesium [cytosol] + Phosphate [cytosol]
   Genes: WP_036063266.1 or WP_036063363.1

62. Manganese transport via ABC system, EC 3.6.3.35
   ATP [cytosol] + H2O [cytosol] + Mn2+ [extracellular space] -> ADP [cytosol] + H+ [cytosol] + Mn2+ [cytosol] + Phosphate [cytosol]
   Genes: WP_036061894.1 and WP_036061896.1

63. Mannitol transport via PEP:Pyr PTS
   Phosphoenolpyruvate [cytosol] + D-Mannitol [extracellular space] -> D-Mannitol 1-phosphate [cytosol] + Pyruvate [cytosol]
   Genes: WP_036058844.1 and WP_036058845.1 and WP_036060927.1

64. Manganese transport in via proton symport
   H+ [extracellular space] + Mn2+ [extracellular space] -> H+ [cytosol] + Mn2+ [cytosol]
   Genes: WP_036059433.1

65. Molybdate transport via ABC system, EC 3.6.3.29
   ATP [cytosol] + H2O [cytosol] + Molybdate [extracellular space] -> ADP [cytosol] + H+ [cytosol] + Molybdate [cytosol] + Phosphate [cytosol]

66. Methanesulfonate transport via ABC system
   ATP [cytosol] + H2O [cytosol] + Methanesulfonate [extracellular space] -> ADP [cytosol] + H+ [cytosol] + Methanesulfonate [cytosol] + Phosphate [cytosol]

67. Nitrate transport in via proton symport
   H+ [extracellular space] + Nitrate [extracellular space] -> H+ [cytosol] + Nitrate [cytosol]
   Genes: WP_036058899.1

68. Octadecanoate transport via proton symport
   H+ [periplasm] + Octadecanoate (n-C18:0) [periplasm] -> H+ [cytosol] + Octadecanoate (n-C18:0) [cytosol]

69. Octadecenoate transport via proton symport
   H+ [periplasm] + Octadecenoate (n-C18:1) [periplasm] -> H+ [cytosol] + Octadecenoate (n-C18:1) [cytosol]

70. Ornithine transport in via proton symport
   H+ [extracellular space] + L Ornithine [extracellular space] -> H+ [cytosol] + L Ornithine [cytosol]
   Genes: WP_036061582.1

71. Pdima translocase
   Phthiocerol dimycocerosate A (Mtb) [cytosol] -> Phthiocerol dimycocerosate A (Mtb) [extracellular space]

72. Phosphate transport via ABC system, EC 3.6.3.27
   ATP [cytosol] + H2O [cytosol] + Phosphate [extracellular space] -> ADP [cytosol] + H+ [cytosol] + 2 Phosphate [cytosol]
   Genes: WP_036059697.1 or (WP_036059693.1 and WP_036059695.1 and WP_036059696.1 and WP_036059697.1)

73. L-proline transport via ABC system
   ATP [cytosol] + H2O [cytosol] + L-Proline [extracellular space] -> ADP [cytosol] + H+ [cytosol] + Phosphate [cytosol] + L-Proline [cytosol]
   Genes: WP_036061157.1 and WP_036061159.1

74. Riboflavin transport in via proton symport
   H+ [extracellular space] + Riboflavin [extracellular space] -> H+ [cytosol] + Riboflavin [cytosol]
   Genes: WP_036061312.1

75. L serine reversible transport via proton symport
   H+ [extracellular space] + L-Serine [extracellular space] <-> H+ [cytosol] + L-Serine [cytosol]
   Genes: WP_036063173.1

76. Spermidine transport via ABC system, EC 3.6.3.31
   ATP [cytosol] + H2O [cytosol] + Spermidine [extracellular space] -> ADP [cytosol] + H+ [cytosol] + Phosphate [cytosol] + Spermidine [cytosol]
   Genes: WP_036062991.1 and WP_036062993.1 and WP_036062995.1 and WP_036062998.1

77. Sulfur diffusion
   Sulfur [extracellular space] <-> Sulfur [cytosol]
   Genes: none (spontaneous)

78. Sucrose transport via PEP:Pyr PTS
   Phosphoenolpyruvate [cytosol] + Sucrose [extracellular space] -> Pyruvate [cytosol] + Sucrose 6-phosphate [cytosol]
   Genes: WP_036058844.1 and WP_036058845.1 and WP_036061575.1

79. Thymidine transport in via proton symport
   H+ [extracellular space] + Thymidine [extracellular space] -> H+ [cytosol] + Thymidine [cytosol]
   Genes: WP_036061151.1 or WP_036061166.1

80. Trehalose transport via PEP:Pyr PTS, EC 2.7.1.69
   Phosphoenolpyruvate [cytosol] + Trehalose [extracellular space] -> Pyruvate [cytosol] + Alpha,alpha'-Trehalose 6-phosphate [cytosol]
   Genes: WP_036058844.1 and WP_036058845.1 and WP_036059386.1

81. Tetradecanoate transport via proton symport
   H+ [periplasm] + Tetradecanoate (n-C14:0) [periplasm] -> H+ [cytosol] + Tetradecanoate (n-C14:0) [cytosol]

82. UMP transport in via proton symport
   H+ [extracellular space] + UMP [extracellular space] <-> H+ [cytosol] + UMP [cytosol]

83. Uracil transport in via proton symport
   H+ [extracellular space] + Uracil [extracellular space] -> H+ [cytosol] + Uracil [cytosol]
   Genes: WP_036060048.1

84. Urate permease
   H+ [extracellular space] + Urate [extracellular space] <-> H+ [cytosol] + Urate [cytosol]
   Genes: WP_036062205.1

85. Xanthine transport in via proton symport
   H+ [extracellular space] + Xanthine [extracellular space] -> H+ [cytosol] + Xanthine [cytosol]
   Genes: WP_036063219.1

86. Xylotriose ABC transport
   ATP [cytosol] + H2O [cytosol] + Xylotriose [extracellular space] -> ADP [cytosol] + H+ [cytosol] + Phosphate [cytosol] + Xylotriose [cytosol]

87. Xylobiose ABC transport
   ATP [cytosol] + H2O [cytosol] + Xylobiose [extracellular space] -> ADP [cytosol] + H+ [cytosol] + Phosphate [cytosol] + Xylobiose [cytosol]

88. D-xylose transport in via proton symport
   H+ [extracellular space] + D-Xylose [extracellular space] -> H+ [cytosol] + D-Xylose [cytosol]
   Genes: WP_036059233.1 or WP_036061507.1

89. Zinc transport via ABC system, EC 3.6.3.5
   ATP [cytosol] + H2O [cytosol] + Zinc [extracellular space] -> ADP [cytosol] + H+ [cytosol] + Phosphate [cytosol] + Zinc [cytosol]
   Genes: WP_036061894.1 and WP_036061896.1

90. Formate transport in via proton symport
   Formate [extracellular space] + H+ [extracellular space] -> Formate [cytosol] + H+ [cytosol]
   Genes: WP_036058734.1 or WP_036059619.1

91. Formate transport out via proton antiport
   Formate [cytosol] + H+ [extracellular space] -> H+ [cytosol] + Formate [extracellular space]
   Genes: WP_036059619.1

92. Nitrite transport in via proton symport, reversible
   H+ [extracellular space] + Nitrite [extracellular space] <-> H+ [cytosol] + Nitrite [cytosol]
   Genes: WP_036059619.1

93. Nitrite transport out via proton antiport
   Nitrite [cytosol] + H+ [extracellular space] -> H+ [cytosol] + Nitrite [extracellular space]
   Genes: WP_036058899.1

94. Nitrate transport in via nitrite antiport
   Nitrite [cytosol] + Nitrate [extracellular space] -> Nitrate [cytosol] + Nitrite [extracellular space]
   Genes: WP_036058899.1

Genes: WP_036061166.1, WP_036059233.1, WP_036059221.1, WP_036063597.1, WP_036061157.1, WP_036061159.1, WP_036061953.1, WP_036061955.1, WP_036061957.1, WP_036061959.1, WP_036059862.1, WP_036059863.1, WP_036059866.1, WP_036061910.1, WP_036062911.1, WP_036062915.1, WP_077912588.1, WP_036061151.1, WP_036063173.1, WP_036059413.1, WP_036059416.1, WP_036059419.1, WP_036059421.1, WP_036060905.1, WP_036061050.1, WP_036061729.1, WP_036058734.1, WP_036059619.1, WP_036062683.1, WP_036060683.1, WP_036060685.1, WP_036058844.1, WP_036058845.1, WP_036063019.1, WP_036058772.1, WP_036060425.1, WP_036060426.1, WP_051492873.1, WP_036061441.1, WP_036058863.1, WP_036063246.1, WP_036061907.1, WP_036061725.1, WP_036062621.1, WP_036060947.1, WP_051492811.1, WP_036063012.1, WP_036063014.1, WP_036063016.1, WP_051493045.1, WP_036058765.1, WP_036058768.1, WP_036058917.1, WP_036061439.1, WP_036061464.1, WP_036061420.1, WP_036061421.1, WP_036061422.1, WP_036062601.1, WP_036062603.1, WP_036062606.1, WP_036061509.1, WP_036061510.1, WP_036061511.1, WP_051492980.1, WP_036063266.1, WP_036063363.1, WP_036061894.1, WP_036061896.1, WP_036060927.1, WP_036059433.1, WP_036058899.1, WP_036061582.1, WP_036059697.1, WP_036059693.1, WP_036059695.1, WP_036059696.1, WP_036061312.1, WP_036062991.1, WP_036062993.1, WP_036062995.1, WP_036062998.1, WP_036061575.1, WP_036059386.1, WP_036060048.1, WP_036062205.1, WP_036063219.1, WP_036061507.1